Organism: Novacetimonas maltaceti. Proteins placed by automatic annotation (unreviewed entries).

Member: cellulose synthase (UDP-forming) (EC 2.4.1.12). Genes: acsAB_3 (KMAL_20580, A0A2S3W0E6), acsAB_2 (KMAL_17180, A0A2S3W1E5), acsAB_1 (KMAL_12970, A0A2S3W2G9)
  [(1->4)-beta-D-glucosyl](n) + UDP-alpha-D-glucose = [(1->4)-beta-D-glucosyl](n+1) + UDP + H(+) [RHEA:19929]
Other members. Genes: acsC_3 (KMAL_20550, A0A2S3W0G9), acsC_2 (KMAL_17170, A0A2S3W1F2), acsC_1 (KMAL_12980, A0A2S3W2G7)

Pathway: bacterial cellulose biosynthesis (glycan metabolism) in Novacetimonas maltaceti.
